Selenocysteinyl-tRNA(Sec) biosynthesis in Rhodococcus xishaensis

Class: Aminoacyl-tRNA biosynthesis. Proteins placed by automatic annotation (unreviewed entries).

Sub-pathway: L-seryl-tRNA(Sec) from L-serine and tRNA(Sec)
Step 1 of 1: serine--tRNA ligase (EC 6.1.1.11). Genes: serS (EGT50_12085, A0A3S3DZ16)
  tRNA(Sec) + L-serine + ATP = L-seryl-tRNA(Sec) + AMP + diphosphate + H(+) [RHEA:42580]
  tRNA(Ser) + L-serine + ATP = L-seryl-tRNA(Ser) + AMP + diphosphate + H(+) [RHEA:12292]
